# Coenzyme metabolism > iron-sulfur cluster assembly machinery > mitochondrial ISC system > transfer phase > IscA1-IscA2 scaffold heterodimer > component IscA2

Organism: Arabidopsis thaliana
Source: MapMan bin assignment (MapMan store resource 532)

Genes assigned to this bin (1):
- AT5G03905 (Iron-sulfur cluster biosynthesis family protein)

Identifier: 7.11.2.2.1.2
Parent bin: Coenzyme metabolism > iron-sulfur cluster assembly machinery > mitochondrial ISC system > transfer phase > IscA1-IscA2 scaffold heterodimer
